Organism: Enterocloster bolteae 90A9. Proteins placed by automatic annotation (unreviewed entries).

Sub-pathway: FAD from FMN
Step 1 of 1: FAD synthase (EC 2.7.7.2); riboflavin kinase (EC 2.7.1.26). Genes: HMPREF1085_00503 (R0BWH1)
  FMN + ATP + H(+) = FAD + diphosphate [RHEA:17237]
  riboflavin + ATP = FMN + ADP + H(+) [RHEA:14357]

Pathway: FAD biosynthesis (cofactor biosynthesis) in Enterocloster bolteae 90A9.
